Methylglyoxal degradation in Serratia oryzae

Class: Secondary metabolite metabolism. Proteins placed by automatic annotation (unreviewed entries).

Sub-pathway: (R)-lactate from methylglyoxal
Step 1 of 2: lactoylglutathione lyase (EC 4.4.1.5). Genes: BMI79_01940 (A0A1S8CPR3)
  (R)-S-lactoylglutathione = methylglyoxal + glutathione [RHEA:19069]
Step 2 of 2: hydroxyacylglutathione hydrolase (EC 3.1.2.6). Genes: gloB (BMI79_21920, A0A1S8CDK7)
  an S-(2-hydroxyacyl)glutathione + H2O = a 2-hydroxy carboxylate + glutathione + H(+) [RHEA:21864]
